Chorismate biosynthesis in Streptococcus pneumoniae R6

Class: Metabolic intermediate biosynthesis. Proteins placed by automatic annotation (unreviewed entries).

Sub-pathway: chorismate from D-erythrose 4-phosphate and phosphoenolpyruvate
Step 1 of 7: 3-deoxy-7-phosphoheptulonate synthase (EC 2.5.1.54). Genes: aroG (spr1543, Q8DNT9), aroF (spr1542, Q8DNU0)
  D-erythrose 4-phosphate + phosphoenolpyruvate + H2O = 7-phospho-2-dehydro-3-deoxy-D-arabino-heptonate + phosphate [RHEA:14717]
Step 5 of 7: shikimate kinase (EC 2.7.1.71). Genes: aroK (spr1228, Q8DPD4)
  shikimate + ATP = 3-phosphoshikimate + ADP + H(+) [RHEA:13121]
